One subsystem of EMBL GEMs Streptomyces scabrisporus DSM 41855, a genome-scale metabolic model of Streptomyces scabrisporus DSM 41855: 9 reactions and 9 genes.
The model file names no subsystems; reactions are grouped by the subsystem or pathway that their identifiers have in BiGG, VMH, KEGG or MetaCyc, so a group may be only a fragment of its pathway.

reaction | equation | compartment | EC | gene rule | PMID
4 hydroxybenzoate NADPHoxygen oxidoreductase  3 hydroxylating | 4-Hydroxybenzoate + H+ + Nicotinamide adenine dinucleotide phosphate - reduced + O2 => H2O + Nicotinamide adenine dinucleotide phosphate + 3,4-Dihydroxybenzoate | cytosol | 1.14.13.33 | WP_020555230.1 | -
Benzoate 1,2-dioxygenase | H+ + Nicotinamide adenine dinucleotide - reduced + O2 + Benzoate => Nicotinamide adenine dinucleotide + Cis-1,2-Dihydroxycyclohexa-3,5-diene-1-carboxylate | cytosol | 1.14.12.10 | - | -
1,2-dihydrodihydroxybenzoate dehydrogenase | Nicotinamide adenine dinucleotide + Cis-1,2-Dihydroxycyclohexa-3,5-diene-1-carboxylate => CO2 + Nicotinamide adenine dinucleotide - reduced + Catechol | cytosol | 1.3.1.25 | WP_079026922.1 | -
Catechol 1,2-dioxygenase; | O2 + Catechol => 2 H+ + Cis,cis-Muconate | cytosol | 1.13.11.1 | WP_020553848.1 | -
Muconate cycloisomerase | H+ + Cis,cis-Muconate <=> Mucolactone | cytosol | 5.5.1.1 | WP_026218914.1 | -
Mucolactone isomerase | Mucolactone <=> 5-Oxo-4,5-dihydrofuran-2-acetate | cytosol | 5.3.3.4 | WP_020553847.1 | -
3-oxoadipate enol-lactone hydrolase | H2O + 5-Oxo-4,5-dihydrofuran-2-acetate => H+ + 3-Oxoadipate | cytosol | 3.1.1.24 | WP_020556446.1 | -
3-oxoadipate CoA-transferase | Succinyl-CoA + 3-Oxoadipate => 3-Oxoadipyl-CoA + Succinate | cytosol | 2.8.3.6 | WP_020553869.1 and WP_040877409.1 | -
Dehydroshikimate dehydratase | 3-Dehydroshikimate => H2O + 3,4-Dihydroxybenzoate | cytosol | 4.2.1.118 | WP_079026402.1 | -

Subsystem: Aromatic Compounds Degradation, B Ketoadipate pathway